ecModel_batch_improved (Yeast-Species-GEMs, ec_Eremothecium_sinecaudum_GEM): N-Glycan biosynthesis
Organism: Eremothecium sinecaudum
3 reactions and 3 genes.

reaction | equation | compartment | EC | gene rule | PMID
beta-1,4 mannosyltransferase | GDP-alpha-D-mannose + N,N'-diacetylchitobiosyldiphosphodolichol → beta-D-mannosyldiacetylchitobiosyldiphosphodolichol + GDP | cytoplasm | 2.4.1.142 | A0A120K0X6_9SACH | -
dolichol kinase | CTP + dolichol → CDP + dolichyl phosphate + H+ | cytoplasm | 2.7.1.108 | A0A120K1R3_9SACH | -
dolichyl-phosphate D-mannosyltransferase (No1) | dolichyl phosphate [cytoplasm] + GDP-alpha-D-mannose [cytoplasm] + 3.9179e-06 prot_A0A0X8HS07 [cytoplasm] → dolichyl D-mannosyl phosphate [endoplasmic reticulum] + GDP [cytoplasm] | several | - | A0A0X8HS07_9SACH | -

Genes: A0A120K0X6_9SACH, A0A120K1R3_9SACH, A0A0X8HS07_9SACH